Protein glycosylation in Cytospora leucostoma

Class: Protein modification. Proteins placed by automatic annotation (unreviewed entries).

Member: dolichyldiphosphatase (EC 3.6.1.43). Genes: VPNG_05612 (A0A423X7L2)
  a di-trans,poly-cis-dolichyl diphosphate + H2O = a di-trans,poly-cis-dolichyl phosphate + phosphate + H(+) [RHEA:14385]
Member: dolichyl-phosphate-mannose--protein mannosyltransferase (EC 2.4.1.109). Genes: VPNG_07364 (A0A423WV27), VPNG_01111 (A0A423XKV0)
  a di-trans,poly-cis-dolichyl beta-D-mannosyl phosphate + L-seryl-[protein] = 3-O-(alpha-D-mannosyl)-L-seryl-[protein] + a di-trans,poly-cis-dolichyl phosphate + H(+) [RHEA:17377]
  a di-trans,poly-cis-dolichyl beta-D-mannosyl phosphate + L-threonyl-[protein] = 3-O-(alpha-D-mannosyl)-L-threonyl-[protein] + a di-trans,poly-cis-dolichyl phosphate + H(+) [RHEA:53396]
Member: dolichyl-phosphate beta-D-mannosyltransferase (EC 2.4.1.83). Genes: VPNG_04849 (A0A423XBC3)
  a di-trans,poly-cis-dolichyl phosphate + GDP-alpha-D-mannose = a di-trans,poly-cis-dolichyl beta-D-mannosyl phosphate + GDP [RHEA:21184]
Member: dolichyl-diphosphooligosaccharide--protein glycotransferase (EC 2.4.99.18). Genes: VPNG_00033 (A0A423XN00)
  a di-trans,poly-cis-dolichyl diphosphooligosaccharide + L-asparaginyl-[protein] = N(4)-(oligosaccharide-(1->4)-N-acetyl-beta-D-glucosaminyl-(1->4)-N-acetyl-beta-D-glucosaminyl)-L-asparaginyl-[protein] + a di-trans,poly-cis-dolichyl diphosphate + H(+) [RHEA:22980]
Member: GDP-Man:Man1GlcNAc2-PP-dolichol alpha-1,3-mannosyltransferase (EC 2.4.1.132); GDP-Man:Man2GlcNAc2-PP-dolichol alpha-1,6-mannosyltransferase (EC 2.4.1.257). Genes: VPNG_01156 (A0A423XLB8)
  a beta-D-Man-(1->4)-beta-D-GlcNAc-(1->4)-alpha-D-GlcNAc-diphospho-di-trans,poly-cis-dolichol + GDP-alpha-D-mannose = an alpha-D-Man-(1->3)-beta-D-Man-(1->4)-beta-D-GlcNAc-(1->4)-alpha-D-GlcNAc-diphospho-di-trans,poly-cis-dolichol + GDP + H(+) [RHEA:29515]
  an alpha-D-Man-(1->3)-beta-D-Man-(1->4)-beta-D-GlcNAc-(1->4)-alpha-D-GlcNAc-diphospho-di-trans,poly-cis-dolichol + GDP-alpha-D-mannose = an alpha-D-Man-(1->3)-[alpha-D-Man-(1->6)]-beta-D-Man-(1->4)-beta-D-GlcNAc-(1->4)-alpha-D-GlcNAc-diphospho-di-trans,poly-cis-dolichol + GDP + H(+) [RHEA:29519]
Member: GDP-Man:Man3GlcNAc2-PP-dolichol alpha-1,2-mannosyltransferase (EC 2.4.1.131). Genes: VPNG_05094 (A0A423X427)
  an alpha-D-Man-(1->3)-[alpha-D-Man-(1->6)]-beta-D-Man-(1->4)-beta-D-GlcNAc-(1->4)-alpha-D-GlcNAc-diphospho-di-trans,poly-cis-dolichol + 2 GDP-alpha-D-mannose = an alpha-D-Man-(1->2)-alpha-D-Man-(1->2)-alpha-D-Man-(1->3)-[alpha-D-Man-(1->6)]-beta-D-Man-(1->4)-beta-D-GlcNAc-(1->4)-alpha-D-GlcNAc-diphospho-di-trans,poly-cis-dolichol + 2 GDP + 2 H(+) [RHEA:29523]
Member: dolichyl-P-Man:Man7GlcNAc2-PP-dolichol alpha-1,6-mannosyltransferase (EC 2.4.1.260). Genes: VPNG_05305 (A0A423X521)
  an alpha-D-Man-(1->2)-alpha-D-Man-(1->2)-alpha-D-Man-(1->3)-[alpha-D-Man-(1->2)-alpha-D-Man-(1->3)-alpha-D-Man-(1->6)]-beta-D-Man-(1->4)-beta-D-GlcNAc-(1->4)-alpha-D-GlcNAc-diphospho-di-trans,poly-cis-dolichol + a di-trans,poly-cis-dolichyl beta-D-mannosyl phosphate = an alpha-D-Man-(1->2)-alpha-D-Man-(1->2)-alpha-D-Man-(1->3)-[alpha-D-Man-(1->2)-alpha-D-Man-(1->3)-[alpha-D-Man-(1->6)]-alpha-D-Man-(1->6)]-beta-D-Man-(1->4)-beta-D-GlcNAc-(1->4)-alpha-D-GlcNAc-diphospho-di-trans,poly-cis-dolichol + a di-trans,poly-cis-dolichyl phosphate + H(+) [RHEA:29535]
Member: dolichyl-P-Glc:Glc2Man9GlcNAc2-PP-dolichol alpha-1,2-glucosyltransferase (EC 2.4.1.256). Genes: VPNG_08948 (A0A423VW36)
  an alpha-D-Glc-(1->3)-alpha-D-Glc-(1->3)-alpha-D-Man-(1->2)-alpha-D-Man-(1->2)-alpha-D-Man-(1->3)-[alpha-D-Man-(1->2)-alpha-D-Man-(1->3)-[alpha-D-Man-(1->2)-alpha-D-Man-(1->6)]-alpha-D-Man-(1->6)]-beta-D-Man-(1->4)-beta-D-GlcNAc-(1->4)-alpha-D-GlcNAc-diphospho-di-trans,poly-cis-dolichol + a di-trans,poly-cis-dolichyl beta-D-glucosyl phosphate = a alpha-D-Glc-(1->2)-alpha-D-Glc-(1->3)-alpha-D-Glc-(1->3)-alpha-D-Man-(1->2)-alpha-D-Man-(1->2)-alpha-D-Man-(1->3)-[alpha-D-Man-(1->2)-alpha-D-Man-(1->3)-[alpha-D-Man-(1->2)-alpha-D-Man-(1->6)]-alpha-D-Man-(1->6)]-beta-D-Man-(1->4)-beta-D-GlcNAc-(1->4)-alpha-D-GlcNAc-diphospho-di-trans,poly-cis-dolichol + a di-trans,poly-cis-dolichyl phosphate + H(+) [RHEA:29543]
Member: dolichyl-P-Glc:Glc1Man9GlcNAc2-PP-dolichol alpha-1,3-glucosyltransferase (EC 2.4.1.265). Genes: VPNG_06001 (A0A423XAR4)
  an alpha-D-Glc-(1->3)-alpha-D-Man-(1->2)-alpha-D-Man-(1->2)-alpha-D-Man-(1->3)-[alpha-D-Man-(1->2)-alpha-D-Man-(1->3)-[alpha-D-Man-(1->2)-alpha-D-Man-(1->6)]-alpha-D-Man-(1->6)]-beta-D-Man-(1->4)-beta-D-GlcNAc-(1->4)-alpha-D-GlcNAc-diphospho-di-trans,poly-cis-dolichol + a di-trans,poly-cis-dolichyl beta-D-glucosyl phosphate = an alpha-D-Glc-(1->3)-alpha-D-Glc-(1->3)-alpha-D-Man-(1->2)-alpha-D-Man-(1->2)-alpha-D-Man-(1->3)-[alpha-D-Man-(1->2)-alpha-D-Man-(1->3)-[alpha-D-Man-(1->2)-alpha-D-Man-(1->6)]-alpha-D-Man-(1->6)]-beta-D-Man-(1->4)-beta-D-GlcNAc-(1->4)-alpha-D-GlcNAc-diphospho-di-trans,poly-cis-dolichol + a di-trans,poly-cis-dolichyl phosphate + H(+) [RHEA:31307]
Member: ditrans,polycis-polyprenyl diphosphate synthase [(2E,6E)-farnesyl diphosphate specific] (EC 2.5.1.87). Genes: VPNG_03765 (A0A423XF91)
  n isopentenyl diphosphate + (2E,6E)-farnesyl diphosphate = a di-trans,poly-cis-polyprenyl diphosphate + n diphosphate [RHEA:53008]
Member: dolichyl-phosphate-mannose--protein mannosyltransferase (EC 2.4.1.109). Genes: VPNG_00377 (A0A423XMY2)
  a di-trans,poly-cis-dolichyl beta-D-mannosyl phosphate + L-threonyl-[protein] = 3-O-(alpha-D-mannosyl)-L-threonyl-[protein] + a di-trans,poly-cis-dolichyl phosphate + H(+) [RHEA:53396]
  a di-trans,poly-cis-dolichyl beta-D-mannosyl phosphate + L-seryl-[protein] = 3-O-(alpha-D-mannosyl)-L-seryl-[protein] + a di-trans,poly-cis-dolichyl phosphate + H(+) [RHEA:17377]
Member: mannosyl-oligosaccharide 1,2-alpha-mannosidase (EC 3.2.1.113). Genes: VPNG_09014 (A0A423VZX0), VPNG_07624 (A0A423WDI1)
  N(4)-(alpha-D-Man-(1->2)-alpha-D-Man-(1->2)-alpha-D-Man-(1->3)-[alpha-D-Man-(1->2)-alpha-D-Man-(1->3)-[alpha-D-Man-(1->2)-alpha-D-Man-(1->6)]-alpha-D-Man-(1->6)]-beta-D-Man-(1->4)-beta-D-GlcNAc-(1->4)-beta-D-GlcNAc)-L-asparaginyl-[protein] (N-glucan mannose isomer 9A1,2,3B1,2,3) + 4 H2O = N(4)-(alpha-D-Man-(1->3)-[alpha-D-Man-(1->3)-[alpha-D-Man-(1->6)]-alpha-D-Man-(1->6)]-beta-D-Man-(1->4)-beta-D-GlcNAc-(1->4)-beta-D-GlcNAc)-L-asparaginyl-[protein] (N-glucan mannose isomer 5A1,2) + 4 beta-D-mannose [RHEA:56008]
  N(4)-(alpha-D-Man-(1->2)-alpha-D-Man-(1->2)-alpha-D-Man-(1->3)-[alpha-D-Man-(1->3)-[alpha-D-Man-(1->2)-alpha-D-Man-(1->6)]-alpha-D-Man-(1->6)]-beta-D-Man-(1->4)-beta-D-GlcNAc-(1->4)-beta-D-GlcNAc)-L-asparaginyl-[protein] (N-glucan mannose isomer 8A1,2,3B1,3) + 3 H2O = N(4)-(alpha-D-Man-(1->3)-[alpha-D-Man-(1->3)-[alpha-D-Man-(1->6)]-alpha-D-Man-(1->6)]-beta-D-Man-(1->4)-beta-D-GlcNAc-(1->4)-beta-D-GlcNAc)-L-asparaginyl-[protein] (N-glucan mannose isomer 5A1,2) + 3 beta-D-mannose [RHEA:56028]
Member: mannosyl-oligosaccharide 1,2-alpha-mannosidase (EC 3.2.1.113). Genes: VPNG_00353 (A0A423XNE5)
  N(4)-(alpha-D-Man-(1->2)-alpha-D-Man-(1->2)-alpha-D-Man-(1->3)-[alpha-D-Man-(1->3)-[alpha-D-Man-(1->2)-alpha-D-Man-(1->6)]-alpha-D-Man-(1->6)]-beta-D-Man-(1->4)-beta-D-GlcNAc-(1->4)-beta-D-GlcNAc)-L-asparaginyl-[protein] (N-glucan mannose isomer 8A1,2,3B1,3) + 3 H2O = N(4)-(alpha-D-Man-(1->3)-[alpha-D-Man-(1->3)-[alpha-D-Man-(1->6)]-alpha-D-Man-(1->6)]-beta-D-Man-(1->4)-beta-D-GlcNAc-(1->4)-beta-D-GlcNAc)-L-asparaginyl-[protein] (N-glucan mannose isomer 5A1,2) + 3 beta-D-mannose [RHEA:56028]
  N(4)-(alpha-D-Man-(1->2)-alpha-D-Man-(1->2)-alpha-D-Man-(1->3)-[alpha-D-Man-(1->2)-alpha-D-Man-(1->3)-[alpha-D-Man-(1->2)-alpha-D-Man-(1->6)]-alpha-D-Man-(1->6)]-beta-D-Man-(1->4)-beta-D-GlcNAc-(1->4)-beta-D-GlcNAc)-L-asparaginyl-[protein] (N-glucan mannose isomer 9A1,2,3B1,2,3) + 4 H2O = N(4)-(alpha-D-Man-(1->3)-[alpha-D-Man-(1->3)-[alpha-D-Man-(1->6)]-alpha-D-Man-(1->6)]-beta-D-Man-(1->4)-beta-D-GlcNAc-(1->4)-beta-D-GlcNAc)-L-asparaginyl-[protein] (N-glucan mannose isomer 5A1,2) + 4 beta-D-mannose [RHEA:56008]
Member: polyprenal reductase (EC 1.3.1.94). Genes: VPNG_00909 (A0A423XLR3)
  a di-trans,poly-cis-dolichal + NADP(+) = a di-trans,poly-cis-polyprenal + NADPH + H(+) [RHEA:80727]
Other members. Genes: VPNG_10093 (A0A423VJ40), VPNG_09074 (A0A423VZA2), VPNG_09260 (A0A423W0L1), VPNG_07678 (A0A423WEZ9), VPNG_07779 (A0A423WF18), VPNG_07655 (A0A423WFC7), VPNG_07130 (A0A423WVH7), VPNG_06068 (A0A423WX15), VPNG_06355 (A0A423X202), VPNG_05320 (A0A423X4N2), VPNG_04880 (A0A423XB77), VPNG_04543 (A0A423XCF0), VPNG_04240 (A0A423XE95), VPNG_03711 (A0A423XFP5)
